A KEGG organism pathway
Organism: Paraburkholderia xenovorans LB400 (Prokaryotes > Bacteria > Betaproteobacteria > Paraburkholderia)
Projected from a reference pathway through KEGG orthologs, so not all of it need apply to this organism.

Reaction sequence 1:
Step 1: Sulfate <=> Adenylyl sulfate. ATP + Sulfate <=> Diphosphate + Adenylyl sulfate (R00529, EC 2.7.7.4). Catalysed by sulfate adenylyltransferase subunit 1: cysN (DR64_1351); sulfate adenylyltransferase subunit 2: DR64_1352.
Step 2: Adenylyl sulfate => 3'-Phosphoadenylyl sulfate. ATP + Adenylyl sulfate <=> ADP + 3'-Phosphoadenylyl sulfate (R00509, EC 2.7.1.25). Catalysed by adenylylsulfate kinase: cysC (DR64_172).
Step 3: 3'-Phosphoadenylyl sulfate => Sulfite. Thioredoxin + 3'-Phosphoadenylyl sulfate <=> Thioredoxin disulfide + Sulfite + Adenosine 3',5'-bisphosphate (R02021, EC 1.8.4.8). Catalysed by phosphoadenosine phosphosulfate reductase: DR64_1353.
Step 4: Sulfite <=> Hydrogen sulfide. Hydrogen sulfide + 3 NADP+ + 3 H2O <=> Sulfite + 3 NADPH + 3 H+ (R00858, EC 1.8.1.2). Catalysed by sulfite reductase (NADPH) flavoprotein alpha-component: DR64_4363; sulfite reductase (NADPH) hemoprotein beta-component: DR64_1355, DR64_6243.

Reaction sequence 2:
Step 1: L-Serine => O-Acetyl-L-serine. L-Serine + Acetyl-CoA <=> O-Acetyl-L-serine + CoA (R00586, EC 2.3.1.30). Catalysed by serine O-acetyltransferase: cysE (DR64_3779), DR64_5947, DR64_4578, DR64_6862, DR64_8306.
Step 2: O-Acetyl-L-serine + Hydrogen sulfide => L-Cysteine. O-Acetyl-L-serine + Hydrogen sulfide <=> L-Cysteine + Acetate (R00897, EC 2.5.1.47). Catalysed by cysteine synthase: cysK (DR64_8190).

Reaction sequence 3 (genes listed for only part of it):
Step 1: S,S-Dimethyl-beta-propiothetin => 3-(Methylthio)propanoate. Reaction R10333. No gene is listed for this step.
Step 2: 3-(Methylthio)propanoate => 3-(Methylthio)propanoyl-CoA. ATP + 3-(Methylthio)propanoate + CoA <=> AMP + Diphosphate + 3-(Methylthio)propanoyl-CoA (R10820, EC 6.2.1.44). Catalysed by 3-(methylthio)propionyl---CoA ligase: DR64_5719, DR64_4424, DR64_5114.
Step 3: 3-(Methylthio)propanoyl-CoA => 3-(Methylthio)acryloyl-CoA. 3-(Methylthio)propanoyl-CoA + Acceptor <=> 3-(Methylthio)acryloyl-CoA + Reduced acceptor (R11130, EC 1.3.99.41). Catalysed by 3-(methylsulfanyl)propanoyl-CoA dehydrogenase: DR64_5718, DR64_3161, DR64_1715.
Step 4: 3-(Methylthio)acryloyl-CoA => Methanethiol + Acetaldehyde. 3-(Methylthio)acryloyl-CoA + 2 H2O <=> Acetaldehyde + Methanethiol + CoA + CO2 (R10936, EC 4.2.1.155). Catalysed by (methylthio)acryloyl-CoA hydratase: DR64_7526.

Further reactions:
  Thiosulfate => Sulfate. Thiosulfate + 5 H2O + 8 Ferricytochrome c <=> 2 Sulfate + 8 Ferrocytochrome c + 10 H+ (R10151). Catalysed by sulfane dehydrogenase subunit SoxC: DR64_4320, DR64_8278; S-disulfanyl-L-cysteine oxidoreductase SoxD: DR64_8277, DR64_4321.
  O-Succinyl-L-homoserine + Hydrogen sulfide => Succinate + L-Homocysteine. O-Succinyl-L-homoserine + Hydrogen sulfide <=> L-Homocysteine + Succinate (R01288, EC 2.5.1.-). Catalysed by O-succinylhomoserine sulfhydrylase: metZ (DR64_5203).
  Hydrogen sulfide => Polysulfide. n Hydrogen sulfide + n Quinone <=> Polysulfide + n Hydroquinone (R10152, EC 1.8.5.4). Catalysed by sulfide:quinone oxidoreductase: DR64_6005.
  Sulfite => Sulfate. Sulfite + Quinone + H2O <=> Sulfate + Hydroquinone (R11487, EC 1.8.5.6). Catalysed by sulfite dehydrogenase (quinone) subunit SoeA: DR64_7048; sulfite dehydrogenase (quinone) subunit SoeB: DR64_7047; sulfite dehydrogenase (quinone) subunit SoeC: DR64_7046.
  Methanethiol => Hydrogen sulfide. Methanethiol + Oxygen + H2O <=> Hydrogen sulfide + Formaldehyde + Hydrogen peroxide (R01851, EC 1.8.3.4). Catalysed by methanethiol oxidase: DR64_4327, DR64_8339.
  Thiosulfate => Sulfite. Thiosulfate + Cyanide ion <=> Sulfite + Thiocyanate (R01931, EC 2.8.1.1). Catalysed by thiosulfate/3-mercaptopyruvate sulfurtransferase: DR64_5160, DR64_7519.
  L-Homoserine => O-Succinyl-L-homoserine. Succinyl-CoA + L-Homoserine <=> CoA + O-Succinyl-L-homoserine (R01777, EC 2.3.1.46). Catalysed by homoserine O-acetyltransferase/O-succinyltransferase: metX (DR64_2064), DR64_5928.
  Alkanesulfonate => Sulfite. Alkanesulfonate + Reduced FMN + Oxygen <=> Aldehyde + FMN + Sulfite + H2O (R07210, EC 1.14.14.5). Catalysed by FMN reductase: DR64_6335; alkanesulfonate monooxygenase: DR64_4967, ssuD (DR64_186), ssuD (DR64_6849), DR64_7466.
  Methanesulfonic acid => Sulfite. Methanesulfonic acid + Reduced FMN + Oxygen <=> FMN + Sulfite + H2O + Formaldehyde (R10206, EC 1.14.14.34, 1.14.14.5). Catalysed by FMN reductase: DR64_6335; alkanesulfonate monooxygenase: DR64_4967, ssuD, DR64_7466.

Other genes on the map:
  DR64_1943: sulfate ABC transporter, sulfate-binding family protein [K02048]
  DR64_161: sulfate ABC transporter, sulfate-binding family protein [K23163]
  cysT (DR64_160): sulfate ABC transporter, permease protein CysT [K02046]
  cysW (DR64_159): sulfate ABC transporter, permease protein CysW [K02047]
  cysA (DR64_158): sulfate ABC transporter, ATP-binding family protein [K02045; EC 7.3.2.3]
  tauA (DR64_1886): taurine ABC transporter, periplasmic binding protein [K15551]
  tauA (DR64_6025): taurine ABC transporter, periplasmic binding protein [K15551]
  tauA (DR64_8340): taurine ABC transporter, periplasmic binding protein [K15551]
  DR64_1884: binding--dependent transport system inner membrane component family protein [K15552]
  DR64_6023: binding--dependent transport system inner membrane component family protein [K15552]
  DR64_8342: binding--dependent transport system inner membrane component family protein [K15552]
  DR64_1885: ABC transporter family protein [K10831; EC 7.6.2.7]
  DR64_6024: ABC transporter family protein [K10831; EC 7.6.2.7]
  DR64_8341: ABC transporter family protein [K10831; EC 7.6.2.7]
  DR64_4324: NMT1-like family protein [K15553]
  DR64_8310: NMT1-like family protein [K15553]
  DR64_4969: bacterial extracellular solute-binding s, 3 family protein [K15553]
  DR64_4735: NMT1/THI5 like family protein [K15553]
  DR64_5360: ABC transporter, substrate-binding , aliphatic sulfonates family protein [K15553]
  DR64_4314: bacterial extracellular solute-binding s, 3 family protein [K15553]
  DR64_8197: bacterial extracellular solute-binding s, 3 family protein [K15553]
  DR64_8270: ABC transporter, substrate-binding , aliphatic sulfonates family protein [K15553]
  DR64_8293: bacterial extracellular solute-binding s, 3 family protein [K15553]
  DR64_8322: ABC transporter, substrate-binding , aliphatic sulfonates family protein [K15553]
  DR64_7468: ABC transporter, substrate-binding , aliphatic sulfonates family protein [K15553]
  DR64_5829: bacterial extracellular solute-binding s, 3 family protein [K15553]
  DR64_8427: NMT1-like family protein [K15553]
  DR64_61: bacterial extracellular solute-binding s, 3 family protein [K15553]
  DR64_849: bacterial extracellular solute-binding s, 3 family protein [K15553]
  DR64_4319: NMT1-like family protein [K15553]
  DR64_8275: NMT1-like family protein [K15553]
  DR64_4326: binding--dependent transport system inner membrane component family protein [K15554]
  DR64_4317: binding--dependent transport system inner membrane component family protein [K15554]
  DR64_185: binding--dependent transport system inner membrane component family protein [K15554]
  DR64_4737: binding--dependent transport system inner membrane component family protein [K15554]
  DR64_4312: binding--dependent transport system inner membrane component family protein [K15554]
  DR64_4313: binding--dependent transport system inner membrane component family protein [K15554]
  DR64_4971: binding--dependent transport system inner membrane component family protein [K15554]
  DR64_8194: binding--dependent transport system inner membrane component family protein [K15554]
  DR64_8195: binding--dependent transport system inner membrane component family protein [K15554]
  DR64_8294: binding--dependent transport system inner membrane component family protein [K15554]
  DR64_8295: binding--dependent transport system inner membrane component family protein [K15554]
  DR64_7470: binding--dependent transport system inner membrane component family protein [K15554]
  DR64_8273: binding--dependent transport system inner membrane component family protein [K15554]
  DR64_59: binding--dependent transport system inner membrane component family protein [K15554]
  DR64_8312: binding--dependent transport system inner membrane component family protein [K15554]
  DR64_5827: binding--dependent transport system inner membrane component family protein [K15554]
  DR64_4325: ABC transporter family protein [K15555; EC 7.6.2.14]
  DR64_4970: ABC transporter family protein [K15555; EC 7.6.2.14]
  ssuB (DR64_184): aliphatic sulfonates import ATP-binding protein SsuB [K15555; EC 7.6.2.14]
  DR64_4736: ABC transporter family protein [K15555; EC 7.6.2.14]
  DR64_4311: ABC transporter family protein [K15555; EC 7.6.2.14]
  DR64_8193: ABC transporter family protein [K15555; EC 7.6.2.14]
  DR64_8296: ABC transporter family protein [K15555; EC 7.6.2.14]
  DR64_7469: ABC transporter family protein [K15555; EC 7.6.2.14]
  DR64_8274: ABC transporter family protein [K15555; EC 7.6.2.14]
  DR64_8311: ABC transporter family protein [K15555; EC 7.6.2.14]
  DR64_4318: ABC transporter family protein [K15555; EC 7.6.2.14]
  DR64_60: ABC transporter family protein [K15555; EC 7.6.2.14]
  DR64_5828: ABC transporter family protein [K15555; EC 7.6.2.14]

Compounds on the reference map, across all species:
Acetate; Succinate; 3'-Phosphoadenylyl sulfate; Adenosine 3',5'-bisphosphate; Sulfate; L-Serine; Acetaldehyde; Sulfur; Sulfite; L-Cysteine; L-Homocysteine; Adenylyl sulfate; Taurine; L-Homoserine; Hydrogen sulfide; Thiosulfate; Methanethiol; Dimethyl sulfide; O-Acetyl-L-serine; O-Succinyl-L-homoserine; Trithionate; Tetrathionate; 2-(Methylthio)ethanesulfonate; S,S-Dimethyl-beta-propiothetin; 3-(Methylthio)propanoate; Dimethyl sulfone; Dimethyl sulfoxide; Methanesulfonic acid; Alkanesulfonate; S-Sulfanylglutathione; Polysulfide; 3-(Methylthio)propanoyl-CoA; 3-(Methylthio)acryloyl-CoA; Protein-trisulfide

This pathway is Sulfur metabolism - Paraburkholderia xenovorans LB400.
KEGG pathway bxb00920
Class: Metabolism > Energy metabolism

Sulfur is an essential element for life and the metabolism of organic sulfur compounds plays an important role in the global sulfur cycle. Sulfur occurs in various oxidation states ranging from +6 in sulfate to -2 in sulfide (H2S). Sulfate reduction can occur in both an energy consuming assimilatory pathway and an energy producing dissimilatory pathway. The assimilatory pathway, which is found in a wide range of organisms, produces reduced sulfur compounds for the biosynthesis of S-containing amino acids and does not lead to direct excretion of sulfide. In the dissimilatory pathway, which is restricted to obligatory anaerobic bacterial and archaeal lineages, sulfate (or sulfur) is the terminal electron acceptor of the respiratory chain producing large quantities of inorganic sulfide. Both pathways start from the activation of sulfate by reaction with ATP to form adenylyl sulfate (APS). In the assimilatory pathway APS is converted to 3'-phosphoadenylyl sulfate (PAPS) and then reduced to sulfite, and sulfite is further reduced to sulfide by the assimilatory sulfite reductase. In the dissimilatory pathway APS is directly reduced to sulfite, and sulfite is further reduced to sulfide by the dissimilatory sulfite reductase. The capacity for oxidation of sulfur is quite widespread among bacteria and archaea, comprising phototrophs and chemolithoautotrophs. The SOX (sulfur-oxidation) system is a well-known sulfur oxidation pathway and is found in both photosynthetic and non-photosynthetic sulfur-oxidizing bacteria. Green sulfur bacteria and purple sulfur bacteria carry out anoxygenic photosynthesis with reduced sulfur compounds such as sulfide and elemental sulfur, as well as thiosulfate (in some species with the SOX system), as the electron donor for photoautotrophic growth. In some chemolithoautotrophic sulfur oxidizers (such as Thiobacillus denitrificans), it has been suggested that dissimilatory sulfur reduction enzymes operate in the reverse direction, forming a sulfur oxidation pathway from sulfite to APS and then to sulfate.

Modules complete in this genome:
  Cysteine biosynthesis, serine => cysteine (M00021)
  Assimilatory sulfate reduction, sulfate => H2S (M00176)

Related pathways:
  Glycine, serine and threonine metabolism; Cysteine and methionine metabolism; Methane metabolism; Other carbon fixation pathways
